One subsystem of EMBL GEMs Domibacillus aminovorans DSM 4337, a genome-scale metabolic model of Domibacillus aminovorans DSM 4337: 88 reactions and 86 genes.
The model file names no subsystems; reactions are grouped by the subsystem or pathway that their identifiers have in BiGG, VMH, KEGG or MetaCyc, so a group may be only a fragment of its pathway.

1. 2 Phosphoglycolate transport inout via proton symport
   H+ [extracellular space] + 2-Phosphoglycolate [extracellular space] ⇌ 2-Phosphoglycolate [cytosol] + H+ [cytosol]

2. L arabinitol transport via passive diffusion
   L Arabinitol [extracellular space] ⇌ L Arabinitol [cytosol]

3. Adenosine transport in via proton symport
   Adenosine [extracellular space] + H+ [extracellular space] → Adenosine [cytosol] + H+ [cytosol]
   Genes: WP_063974532.1

4. L-arabinose transport via proton symport
   L-Arabinose [extracellular space] + H+ [extracellular space] ⇌ L-Arabinose [cytosol] + H+ [cytosol]
   Genes: WP_063975061.1

5. R R  butanediol transport
   R R 2 3 Butanediol [cytosol] ⇌ R R 2 3 Butanediol [extracellular space]

6. Butanesulfonate transport via ABC system
   ATP [cytosol] + H2O [cytosol] + Butanesulfonate [extracellular space] → ADP [cytosol] + H+ [cytosol] + Phosphate [cytosol] + Butanesulfonate [cytosol]
   Genes: WP_018393595.1 and WP_018393596.1 and WP_063974889.1

7. Cadmium transport out via ABC system, EC 3.6.3.46
   ATP [cytosol] + Cadmium [cytosol] + H2O [cytosol] → ADP [cytosol] + H+ [cytosol] + Phosphate [cytosol] + Cadmium [extracellular space]
   Genes: WP_063975450.1

8. Cadminum transport out via antiport
   Cadmium [cytosol] + H+ [extracellular space] + Potassium [extracellular space] → H+ [cytosol] + Potassium [cytosol] + Cadmium [extracellular space]
   Genes: WP_018393443.1

9. Citrate transport in via Ni complex
   Citrate [extracellular space] + H+ [extracellular space] + Nickel [extracellular space] → Citrate [cytosol] + H+ [cytosol] + Nickel [cytosol]

10. Chromate transport out via proton antiport
   H+ [extracellular space] + Chromate [cytosol] → H+ [cytosol] + Chromate [extracellular space]
   Genes: WP_018394977.1

11. Cytosine transport in via proton symport
   Cytosine [extracellular space] + H+ [extracellular space] → Cytosine [cytosol] + H+ [cytosol]
   Genes: WP_018395784.1

12. Copper export via ATPase, EC 3.6.3.4
   ATP [cytosol] + Cu2+ [cytosol] + H2O [cytosol] → ADP [cytosol] + H+ [cytosol] + Phosphate [cytosol] + Cu2+ [extracellular space]
   Genes: WP_063974477.1 or WP_063974786.1

13. Cys Gly transport in via symport
   Cys-Gly [extracellular space] + H+ [extracellular space] → Cys-Gly [cytosol] + H+ [cytosol]

14. Cytidine transport in via proton symport
   Cytidine [extracellular space] + H+ [extracellular space] → Cytidine [cytosol] + H+ [cytosol]
   Genes: WP_018393598.1 or WP_063974532.1

15. D-alanine transport via proton symport
   D-Alanine [extracellular space] + H+ [extracellular space] ⇌ D-Alanine [cytosol] + H+ [cytosol]
   Genes: WP_063974767.1 or WP_063975452.1

16. Dodecanoate transport via proton symport
   Dodecanoate (n-C12:0) [periplasm] + H+ [periplasm] → Dodecanoate (n-C12:0) [cytosol] + H+ [cytosol]

17. Dextrin transport in via proton symport
   H+ [extracellular space] + Dextrin [extracellular space] → H+ [cytosol] + Dextrin [cytosol]

18. D-serine transport via proton symport
   H+ [extracellular space] + D-Serine [extracellular space] ⇌ H+ [cytosol] + D-Serine [cytosol]
   Genes: WP_063974767.1 or WP_063975452.1

19. Ethanolamine transport inout via proton symport
   Ethanolamine [extracellular space] + H+ [extracellular space] → Ethanolamine [cytosol] + H+ [cytosol]
   Genes: WP_018393013.1 or WP_063975026.1

20. Ethanesulfonate transport via ABC system
   ATP [cytosol] + H2O [cytosol] + Ethanesulfonate [extracellular space] → ADP [cytosol] + H+ [cytosol] + Phosphate [cytosol] + Ethanesulfonate [cytosol]
   Genes: WP_018393595.1 and WP_018393596.1 and WP_063974889.1

21. Iron (II) transport via ABC system
   ATP [cytosol] + H2O [cytosol] + Fe2+ [extracellular space] → ADP [cytosol] + Fe2+ [cytosol] + H+ [cytosol] + Phosphate [cytosol]
   Genes: WP_018392902.1 or WP_018394052.1 or WP_018395043.1

22. Ferric iron uptake, plasma membrane
   Fe3+ [extracellular space] → Fe3+ [cytosol]
   Genes: WP_018395273.1 and WP_082860655.1 and WP_082860656.1

23. Iron  III  dicitrate transport via ABC system
   ATP [cytosol] + H2O [cytosol] + 2 Citrate [extracellular space] + Fe3+ [extracellular space] → ADP [cytosol] + 2 Citrate [cytosol] + Fe3+ [cytosol] + H+ [cytosol] + Phosphate [cytosol]
   Genes: WP_018394349.1 and WP_063974653.1 and WP_063974660.1

24. D-fructose transport via PEP:Pyr PTS
   Phosphoenolpyruvate [cytosol] + D-Fructose [extracellular space] → D-Fructose 1-phosphate [cytosol] + Pyruvate [cytosol]
   Genes: WP_018394040.1 or (WP_018392189.1 and WP_018392190.1 and WP_018394040.1)

25. Galactitol transport via PEP:Pyr PTS
   Phosphoenolpyruvate [cytosol] + Galactitol [extracellular space] → Galactitol 1-phosphate [cytosol] + Pyruvate [cytosol]

26. D-glucosamine transport via PEP:Pyr PTS
   Phosphoenolpyruvate [cytosol] + D-Glucosamine [extracellular space] → D-Glucosamine 6-phosphate [cytosol] + Pyruvate [cytosol]
   Genes: WP_018392189.1 and WP_018392190.1 and WP_018393571.1

27. D gluconate transport via proton symport
   H+ [extracellular space] + D Gluconate [extracellular space] → H+ [cytosol] + D Gluconate [cytosol]
   Genes: WP_018395021.1

28. D-gluconate transport via proton symport, reversible
   D-Gluconate [extracellular space] + H+ [extracellular space] ⇌ D-Gluconate [cytosol] + H+ [cytosol]
   Genes: WP_063975216.1

29. D-glucose transport via PEP:Pyr PTS
   Phosphoenolpyruvate [cytosol] + D-Glucose [extracellular space] → D-Glucose 6-phosphate [cytosol] + Pyruvate [cytosol]
   Genes: WP_018392189.1 and WP_018392190.1 and WP_018395491.1

30. L-glutamate transport via ABC system, EC 3.6.3.21
   ATP [cytosol] + H2O [cytosol] + L-Glutamate [extracellular space] → ADP [cytosol] + L-Glutamate [cytosol] + H+ [cytosol] + Phosphate [cytosol]
   Genes: WP_018392161.1 and WP_018392162.1

31. L glutamate transport via proton symport  reversible
   L-Glutamate [extracellular space] + H+ [extracellular space] ⇌ L-Glutamate [cytosol] + H+ [cytosol]
   Genes: WP_018393712.1

32. Glucan transport via ATP transporter
   ATP [cytosol] + H2O [cytosol] + Beta-1,3/1,4-glucan (Barley, n=6, Glc beta1->3,4 Glc) [extracellular space] → ADP [cytosol] + H+ [cytosol] + Phosphate [cytosol] + Beta-1,3/1,4-glucan (Barley, n=6, Glc beta1->3,4 Glc) [cytosol]

33. Glucan transport via ATP transporter
   ATP [cytosol] + H2O [cytosol] + Beta-1,3/1,4-glucan (Barley, n=4, Glc beta1->3,4 Glc) [extracellular space] → ADP [cytosol] + H+ [cytosol] + Phosphate [cytosol] + Beta-1,3/1,4-glucan (Barley, n=4, Glc beta1->3,4 Glc) [cytosol]

34. Na+/glutamate symport
   L-Glutamate [extracellular space] + Sodium [extracellular space] → L-Glutamate [cytosol] + Sodium [cytosol]
   Genes: WP_018393712.1

35. Glycine betaine transport via ABC system
   ATP [cytosol] + H2O [cytosol] + Glycine betaine [extracellular space] → ADP [cytosol] + Glycine betaine [cytosol] + H+ [cytosol] + Phosphate [cytosol]
   Genes: WP_018393028.1 and WP_063974708.1

36. Glycine betaine transport via proton symport, reversible
   Glycine betaine [extracellular space] + H+ [extracellular space] ⇌ Glycine betaine [cytosol] + H+ [cytosol]
   Genes: WP_018392050.1 or WP_082193814.1

37. Hexadecanoate transport via proton symport
   H+ [periplasm] + Hexadecanoate (n-C16:0) [periplasm] → H+ [cytosol] + Hexadecanoate (n-C16:0) [cytosol]
   Genes: WP_082860600.1

38. Hexanesulfonate transport via ABC system
   ATP [cytosol] + H2O [cytosol] + Hexanesulfonate [extracellular space] → ADP [cytosol] + H+ [cytosol] + Phosphate [cytosol] + Hexanesulfonate [cytosol]
   Genes: WP_018393595.1 and WP_018393596.1 and WP_063974889.1

39. Mercury transport
   Hg2+ [extracellular space] ⇌ Hg2+ [cytosol]
   Genes: WP_018393729.1

40. Ydroxyphenylacetate transport in via proton symporter
   H+ [extracellular space] + 4-Hydroxyphenylacetate [extracellular space] ⇌ H+ [cytosol] + 4-Hydroxyphenylacetate [cytosol]

41. L isoleucine reversible transport via proton symport
   H+ [extracellular space] + L-Isoleucine [extracellular space] ⇌ H+ [cytosol] + L-Isoleucine [cytosol]
   Genes: WP_082860661.1 or (WP_018392669.1 and WP_018392670.1)

42. Inositol transport in via proton symport
   H+ [extracellular space] + Myo-Inositol [extracellular space] ⇌ H+ [cytosol] + Myo-Inositol [cytosol]

43. Isethionate transport via ABC system
   ATP [cytosol] + H2O [cytosol] + Isethionate [extracellular space] → ADP [cytosol] + H+ [cytosol] + Phosphate [cytosol] + Isethionate [cytosol]
   Genes: WP_018393595.1 and WP_018393596.1 and WP_063974889.1

44. Potassium transport via uniport (facilitated diffusion)
   Potassium [extracellular space] → Potassium [cytosol]
   Genes: WP_018395390.1

45. L leucine reversible transport via proton symport
   H+ [extracellular space] + L-Leucine [extracellular space] ⇌ H+ [cytosol] + L-Leucine [cytosol]
   Genes: WP_082860661.1 or (WP_018392669.1 and WP_018392670.1)

46. Laminoribiose transport via ABC-transporter
   ATP [cytosol] + H2O [cytosol] + Laminaribiose [extracellular space] → ADP [cytosol] + H+ [cytosol] + Phosphate [cytosol] + Laminaribiose [cytosol]

47. L lysine transport out via proton antiport reversible
   L-Lysine [cytosol] + H+ [extracellular space] → H+ [cytosol] + L-Lysine [extracellular space]
   Genes: WP_063974272.1

48. D malate transport in via proton symport
   H+ [extracellular space] + D-Malate [extracellular space] → H+ [cytosol] + D-Malate [cytosol]

49. MALTHPabc
   ATP [cytosol] + H2O [cytosol] + Maltoheptaose [extracellular space] → ADP [cytosol] + H+ [cytosol] + Maltoheptaose [cytosol] + Phosphate [cytosol]

50. L-methionine transport via ABC system
   ATP [cytosol] + H2O [cytosol] + L-Methionine [extracellular space] → ADP [cytosol] + H+ [cytosol] + L-Methionine [cytosol] + Phosphate [cytosol]
   Genes: WP_018394333.1 and WP_026221725.1 and WP_063974645.1

51. L methionine S oxide transport via ABC system
   ATP [cytosol] + H2O [cytosol] + L Methionine S oxide [extracellular space] → ADP [cytosol] + H+ [cytosol] + Phosphate [cytosol] + L Methionine S oxide [cytosol]
   Genes: WP_018394333.1 and WP_026221725.1 and WP_063974645.1

52. L methionine R oxide transport via ABC system
   ATP [cytosol] + H2O [cytosol] + L methionine R oxide [extracellular space] → ADP [cytosol] + H+ [cytosol] + Phosphate [cytosol] + L methionine R oxide [cytosol]
   Genes: WP_018394333.1 and WP_026221725.1 and WP_063974645.1

53. Magnesium transport in/out via permease (no H+)
   Magnesium [extracellular space] → Magnesium [cytosol]
   Genes: WP_018391962.1 or WP_018395274.1 or WP_018395439.1 or WP_063974775.1

54. Manganese transport via ABC system, EC 3.6.3.35
   ATP [cytosol] + H2O [cytosol] + Mn2+ [extracellular space] → ADP [cytosol] + H+ [cytosol] + Mn2+ [cytosol] + Phosphate [cytosol]
   Genes: WP_063974752.1 or (WP_018393944.1 and WP_018393945.1)

55. Manganese transport in via proton symport
   H+ [extracellular space] + Mn2+ [extracellular space] → H+ [cytosol] + Mn2+ [cytosol]
   Genes: WP_018394982.1

56. Molybdate transport via ABC system, EC 3.6.3.29
   ATP [cytosol] + H2O [cytosol] + Molybdate [extracellular space] → ADP [cytosol] + H+ [cytosol] + Molybdate [cytosol] + Phosphate [cytosol]
   Genes: WP_018393714.1 and WP_018393716.1 and WP_018393717.1

57. Methanesulfonate transport via ABC system
   ATP [cytosol] + H2O [cytosol] + Methanesulfonate [extracellular space] → ADP [cytosol] + H+ [cytosol] + Methanesulfonate [cytosol] + Phosphate [cytosol]
   Genes: WP_018393595.1 and WP_018393596.1 and WP_063974889.1

58. Sodium proton antiporter (H:NA is 2)
   Sodium [cytosol] + 2 H+ [extracellular space] → 2 H+ [cytosol] + Sodium [extracellular space]
   Genes: WP_063974628.1

59. Ammonia ireversible transport (periplasm)
   H+ [periplasm] + Ammonium [periplasm] → H+ [cytosol] + Ammonium [cytosol]
   Genes: WP_018395377.1

60. Nitrate transport in via proton symport
   H+ [extracellular space] + Nitrate [extracellular space] → H+ [cytosol] + Nitrate [cytosol]
   Genes: WP_018394995.1

61. Octadecenoate transport via proton symport
   H+ [periplasm] + Octadecenoate (n-C18:1) [periplasm] → H+ [cytosol] + Octadecenoate (n-C18:1) [cytosol]

62. Ornithine transport in via proton symport
   H+ [extracellular space] + L Ornithine [extracellular space] → H+ [cytosol] + L Ornithine [cytosol]
   Genes: WP_018394501.1

63. Phosphate transport via ABC system, EC 3.6.3.27
   ATP [cytosol] + H2O [cytosol] + Phosphate [extracellular space] → ADP [cytosol] + H+ [cytosol] + 2 Phosphate [cytosol]
   Genes: WP_018393934.1 and WP_018393935.1 and WP_018393936.1 and WP_018393937.1

64. Raffinose transport in via proton symport
   H+ [extracellular space] + Raffinose [extracellular space] → H+ [cytosol] + Raffinose [cytosol]

65. Riboflavin transport in via proton symport
   H+ [extracellular space] + Riboflavin [extracellular space] → H+ [cytosol] + Riboflavin [cytosol]
   Genes: WP_018393817.1

66. L serine reversible transport via proton symport
   H+ [extracellular space] + L-Serine [extracellular space] ⇌ H+ [cytosol] + L-Serine [cytosol]
   Genes: WP_063974767.1

67. Sulfate transport in via proton symport
   H+ [extracellular space] + Sulfate [extracellular space] → H+ [cytosol] + Sulfate [cytosol]
   Genes: WP_063974646.1 or WP_082860520.1

68. Sulfur diffusion
   Sulfur [extracellular space] ⇌ Sulfur [cytosol]
   Genes: none (spontaneous)

69. Sucrose transport via PEP:Pyr PTS
   Phosphoenolpyruvate [cytosol] + Sucrose [extracellular space] → Pyruvate [cytosol] + Sucrose 6-phosphate [cytosol]

70. Sulfoacetate transport via ABC system
   ATP [cytosol] + H2O [cytosol] + Sulfoacetate [extracellular space] → ADP [cytosol] + H+ [cytosol] + Phosphate [cytosol] + Sulfoacetate [cytosol]
   Genes: WP_018393595.1 and WP_018393596.1 and WP_063974889.1

71. Tartrate/succinate antiporter
   Succinate [cytosol] + L-tartrate [extracellular space] ⇌ L-tartrate [cytosol] + Succinate [extracellular space]

72. Taurine transport via ABC system, EC 3.6.3.36
   ATP [cytosol] + H2O [cytosol] + Taurine [extracellular space] → ADP [cytosol] + H+ [cytosol] + Phosphate [cytosol] + Taurine [cytosol]
   Genes: WP_018393595.1 and WP_018393596.1 and WP_063974889.1

73. Thymidine transport in via proton symport
   H+ [extracellular space] + Thymidine [extracellular space] → H+ [cytosol] + Thymidine [cytosol]
   Genes: WP_018393598.1 or WP_063974532.1

74. Trehalose transport via PEP:Pyr PTS, EC 2.7.1.69
   Phosphoenolpyruvate [cytosol] + Trehalose [extracellular space] → Pyruvate [cytosol] + Alpha,alpha'-Trehalose 6-phosphate [cytosol]
   Genes: WP_018392189.1 and WP_018392190.1 and WP_082860659.1

75. Tetradecanoate transport via proton symport
   H+ [periplasm] + Tetradecanoate (n-C14:0) [periplasm] → H+ [cytosol] + Tetradecanoate (n-C14:0) [cytosol]

76. Uracil transport in via proton symport
   H+ [extracellular space] + Uracil [extracellular space] → H+ [cytosol] + Uracil [cytosol]
   Genes: WP_018392043.1 or WP_051080878.1

77. Urate permease
   H+ [extracellular space] + Urate [extracellular space] ⇌ H+ [cytosol] + Urate [cytosol]
   Genes: WP_063974936.1

78. L valine reversible transport via proton symport
   H+ [extracellular space] + L-Valine [extracellular space] ⇌ H+ [cytosol] + L-Valine [cytosol]
   Genes: WP_082860661.1 or (WP_018392669.1 and WP_018392670.1)

79. Xanthine transport in via proton symport
   H+ [extracellular space] + Xanthine [extracellular space] → H+ [cytosol] + Xanthine [cytosol]
   Genes: WP_063974936.1

80. Xylotriose ABC transport
   ATP [cytosol] + H2O [cytosol] + Xylotriose [extracellular space] → ADP [cytosol] + H+ [cytosol] + Phosphate [cytosol] + Xylotriose [cytosol]

81. Xylobiose ABC transport
   ATP [cytosol] + H2O [cytosol] + Xylobiose [extracellular space] → ADP [cytosol] + H+ [cytosol] + Phosphate [cytosol] + Xylobiose [cytosol]

82. D-xylose transport in via proton symport
   H+ [extracellular space] + D-Xylose [extracellular space] → H+ [cytosol] + D-Xylose [cytosol]
   Genes: WP_063974445.1

83. Calcium transport inout via proton antiporter
   Calcium [cytosol] + H+ [extracellular space] ⇌ H+ [cytosol] + Calcium [extracellular space]
   Genes: WP_018395669.1

84. Citrate transport in via Ca complex
   Calcium [extracellular space] + Citrate [extracellular space] + H+ [extracellular space] → Calcium [cytosol] + Citrate [cytosol] + H+ [cytosol]
   Genes: WP_063974739.1

85. Cobalt transport via ABC system
   ATP [cytosol] + H2O [cytosol] + Co2+ [extracellular space] → ADP [cytosol] + Co2+ [cytosol] + H+ [cytosol] + Phosphate [cytosol]
   Genes: (WP_063974372.1 and WP_063974373.1) or (WP_018392149.1 and WP_018392150.1 and WP_082193823.1) or (WP_018395182.1 and WP_018395184.1 and WP_063974366.1)

86. Cobalt (Co+2) transport via diffusion (extracellular to cytoplasm)
   Co2+ [cytosol] ⇌ Co2+ [extracellular space]
   Genes: WP_018391962.1

87. Zinc transport out via antiport
   Zinc [cytosol] + H+ [extracellular space] + Potassium [extracellular space] → H+ [cytosol] + Potassium [cytosol] + Zinc [extracellular space]
   Genes: WP_018393443.1

88. Zinc transport via ABC system, EC 3.6.3.5
   ATP [cytosol] + H2O [cytosol] + Zinc [extracellular space] → ADP [cytosol] + H+ [cytosol] + Phosphate [cytosol] + Zinc [cytosol]
   Genes: WP_063974752.1 or (WP_018393944.1 and WP_018393945.1)

Subsystem: Transport